Na+-translocating Fd:NADH oxidoreductase in Alkalicella caledoniensis LB2

Genome GCF_014467015.1 (Clostridia); 6 of 6 orthologous groups present.

- RnfA, Na+-translocating ferredoxin:NAD+ oxidoreductase RNF, RnfA subunit (COG4657; EC 7.2.1.2): HYG86_RS01995 (WP_213167295.1, 191 aa)
  2 reduced [2Fe-2S]-[ferredoxin] + Na(+)(in) + NAD(+) + H(+) = 2 oxidized [2Fe-2S]-[ferredoxin] + Na(+)(out) + NADH
- RnfB, Na+-translocating ferredoxin:NAD+ oxidoreductase RNF, RnfB subunit (COG2878; EC 7.2.1.2): HYG86_RS01990 (WP_213167294.1, 266 aa)
  2 reduced [2Fe-2S]-[ferredoxin] + Na(+)(in) + NAD(+) + H(+) = 2 oxidized [2Fe-2S]-[ferredoxin] + Na(+)(out) + NADH
- RnfC, Na+-translocating ferredoxin:NAD+ oxidoreductase  RNF, RnfC subunit (COG4656; EC 7.2.1.2): HYG86_RS02015 (WP_213167299.1, 429 aa), HYG86_RS04005 (WP_213167659.1, 442 aa)
  2 reduced [2Fe-2S]-[ferredoxin] + Na(+)(in) + NAD(+) + H(+) = 2 oxidized [2Fe-2S]-[ferredoxin] + Na(+)(out) + NADH
- RnfD, Na+-translocating ferredoxin:NAD+ oxidoreductase  RNF, RnfD subunit (COG4658; EC 7.2.1.2): HYG86_RS02010 (WP_213167298.1, 324 aa)
  2 reduced [2Fe-2S]-[ferredoxin] + Na(+)(in) + NAD(+) + H(+) = 2 oxidized [2Fe-2S]-[ferredoxin] + Na(+)(out) + NADH
- RnfE, Na+-translocating ferredoxin:NAD+ oxidoreductase  RNF, RnfE subunit (COG4660; EC 7.2.1.2): HYG86_RS02000 (WP_213167296.1, 184 aa)
  2 reduced [2Fe-2S]-[ferredoxin] + Na(+)(in) + NAD(+) + H(+) = 2 oxidized [2Fe-2S]-[ferredoxin] + Na(+)(out) + NADH
- RnfG, Na+-translocating ferredoxin:NAD+ oxidoreductase RNF, RnfG subunit (COG4659; EC 7.2.1.2): HYG86_RS02005 (WP_213167297.1, 468 aa)
  2 reduced [2Fe-2S]-[ferredoxin] + Na(+)(in) + NAD(+) + H(+) = 2 oxidized [2Fe-2S]-[ferredoxin] + Na(+)(out) + NADH
